MapMan bin: Photosynthesis > photophosphorylation > photosystem II > PS-II complex > component PsbTc
Species: Solanum lycopersicum
Database: MapMan bin assignment (MapMan store resource 539)
Identifier: 1.1.1.2.9
Parent bin: Photosynthesis > photophosphorylation > photosystem II > PS-II complex

Genes assigned to this bin (1):
- psbT (photosystem II protein T)
